Pathway: Porphyrin metabolism - Escherichia coli BL21(DE3)
KEGG pathway ebl00860
Organism: Escherichia coli BL21(DE3) (Prokaryotes > Bacteria > Enterobacteria > Escherichia)
Derived from the reference map by orthology, which does not show that the pathway is active here.
Class: Metabolism > Metabolism of cofactors and vitamins

Porphyrins are a group of chemical compounds with the backbone ring structure consisting of four linked pyrrole units. Metal complexes of porphyrins, as well as those of corrinoids with the one-carbon shorter ring structure, play important biological roles. They include iron-containing heme, magnesium-containing chlorophyll, nickel-containing coenzyme F430 and cobalt-containing cobamide (such as vitamin B12 coenzyme) as shown in this map.

Heme biosynthesis, plants and bacteria, glutamate => heme (module M00121, complete in this genome)
1) L-Glutamate => L-Glutamyl-tRNA(Glu). tRNA(Glu) + L-Glutamate + ATP <=> L-Glutamyl-tRNA(Glu) + Diphosphate + AMP (R05578, EC 6.1.1.17). Catalysed by glutamyl-tRNA synthetase: gltX (ECD_02306).
2) L-Glutamyl-tRNA(Glu) => (S)-4-Amino-5-oxopentanoate. L-Glutamyl-tRNA(Glu) + NADPH + H+ <=> (S)-4-Amino-5-oxopentanoate + tRNA(Glu) + NADP+ (R04109, EC 1.2.1.70). Catalysed by glutamyl-tRNA reductase: hemA (ECD_01185).
3) (S)-4-Amino-5-oxopentanoate => 5-Aminolevulinate. 5-Aminolevulinate <=> (S)-4-Amino-5-oxopentanoate (R02272, EC 5.4.3.8). Catalysed by glutamate-1-semialdehyde 2,1-aminomutase: hemL (ECD_00153).
4) 5-Aminolevulinate => Porphobilinogen. 2 5-Aminolevulinate <=> Porphobilinogen + 2 H2O (R00036, EC 4.2.1.24). Catalysed by porphobilinogen synthase: hemB (ECD_00319).
5) Porphobilinogen => Hydroxymethylbilane. 4 Porphobilinogen + H2O <=> Hydroxymethylbilane + 4 Ammonia (R00084, EC 2.5.1.61). Catalysed by hydroxymethylbilane synthase: hemC (ECD_03680).
6) Hydroxymethylbilane => Uroporphyrinogen III. Hydroxymethylbilane <=> Uroporphyrinogen III + H2O (R03165, EC 4.2.1.75). Catalysed by uroporphyrinogen-III synthase: hemD (ECD_03679).
7) Uroporphyrinogen III => Coproporphyrinogen III. Uroporphyrinogen III <=> Coproporphyrinogen III + 4 CO2 (R03197, EC 4.1.1.37). Catalysed by uroporphyrinogen decarboxylase: hemE (ECD_03874).
8) Coproporphyrinogen III => Protoporphyrinogen IX. Coproporphyrinogen III + Oxygen <=> Protoporphyrinogen IX + 2 CO2 + 2 H2O (R03220, EC 1.3.3.3). Catalysed by coproporphyrinogen III oxidase: hemF (ECD_02336). Alternatively: Coproporphyrinogen III + 2 S-Adenosyl-L-methionine <=> Protoporphyrinogen IX + 2 CO2 + 2 L-Methionine + 2 5'-Deoxyadenosine (R06895, EC 1.3.98.3). Catalysed by oxygen-independent coproporphyrinogen III oxidase: hemN (ECD_03752).
9) Protoporphyrinogen IX => Protoporphyrin. Protoporphyrinogen IX + 3 Quinone <=> Protoporphyrin + 3 Hydroquinone (R09489, EC 1.3.5.3). Catalysed by menaquinone-dependent protoporphyrinogen oxidase: hemG (ECD_03741).
10) Protoporphyrin => Heme. Protoporphyrin + Fe2+ <=> Heme + 2 H+ (R00310, EC 4.98.1.1). Catalysed by protoporphyrin/coproporphyrin ferrochelatase: hemH (ECD_00426).

Siroheme biosynthesis, glutamyl-tRNA => siroheme (module M00846, complete in this genome)
1) L-Glutamyl-tRNA(Glu) => (S)-4-Amino-5-oxopentanoate. Reaction R04109 (hemA), as in step 2 of module M00121.
2) (S)-4-Amino-5-oxopentanoate => 5-Aminolevulinate. Reaction R02272 (hemL), as in step 3 of module M00121.
3) 5-Aminolevulinate => Porphobilinogen. Reaction R00036 (hemB), as in step 4 of module M00121.
4) Porphobilinogen => Hydroxymethylbilane. Reaction R00084 (hemC), as in step 5 of module M00121.
5) Hydroxymethylbilane => Uroporphyrinogen III. Reaction R03165 (hemD), as in step 6 of module M00121.
6) Uroporphyrinogen III => Precorrin 2. 2 S-Adenosyl-L-methionine + Uroporphyrinogen III <=> 2 S-Adenosyl-L-homocysteine + Precorrin 2 (R03194, EC 2.1.1.107). Catalysed by uroporphyrin-III C-methyltransferase / precorrin-2 dehydrogenase / sirohydrochlorin ferrochelatase: cysG (ECD_03219); uroporphyrin-III C-methyltransferase: hemX (ECD_03678).
7) Precorrin 2 => Sirohydrochlorin. Precorrin 2 + NAD+ <=> Sirohydrochlorin + NADH + H+ (R03947, EC 1.3.1.76). Catalysed by uroporphyrin-III C-methyltransferase / precorrin-2 dehydrogenase / sirohydrochlorin ferrochelatase: cysG.
8) Sirohydrochlorin => Siroheme. Siroheme + 2 H+ <=> Fe2+ + Sirohydrochlorin (R02864, EC 4.99.1.4). Catalysed by uroporphyrin-III C-methyltransferase / precorrin-2 dehydrogenase / sirohydrochlorin ferrochelatase: cysG.

Cobalamin biosynthesis, cobyrinate a,c-diamide => cobalamin (module M00122, partly present)
1) Cob(II)yrinate a,c diamide => Adenosyl cobyrinate a,c diamide. 2 ATP + 2 Cob(II)yrinate a,c diamide + [Reduced NADPH---hemoprotein reductase] <=> 2 Triphosphate + 2 Adenosyl cobyrinate a,c diamide + [Oxidized NADPH---hemoprotein reductase] (R12184, EC 2.5.1.17). Catalysed by cob(I)alamin adenosyltransferase: btuR (ECD_01246).
2) Adenosyl cobyrinate a,c diamide => Adenosyl cobyrinate hexaamide. Reaction R05225. No gene is listed for this step.
3) Adenosyl cobyrinate hexaamide => Adenosyl cobinamide. Reaction R07302. No gene is listed for this step.
4) Adenosyl cobinamide => Adenosyl cobinamide phosphate. Adenosyl cobinamide + ATP <=> Adenosyl cobinamide phosphate + ADP (R05221, EC 2.7.1.156). Catalysed by adenosylcobinamide kinase / adenosylcobinamide-phosphate guanylyltransferase: cobU (ECD_01902). Alternatively: Adenosyl cobinamide + GTP <=> Adenosyl cobinamide phosphate + GDP (R06558, EC 2.7.1.156). Catalysed by adenosylcobinamide kinase / adenosylcobinamide-phosphate guanylyltransferase: cobU.
5) Adenosyl cobinamide phosphate => Adenosine-GDP-cobinamide. Adenosyl cobinamide phosphate + GTP <=> Adenosine-GDP-cobinamide + Diphosphate (R05222, EC 2.7.7.62). Catalysed by adenosylcobinamide kinase / adenosylcobinamide-phosphate guanylyltransferase: cobU.
6) New starting compound: Dimethylbenzimidazole => N1-(5-Phospho-alpha-D-ribosyl)-5,6-dimethylbenzimidazole. Nicotinate D-ribonucleotide + Dimethylbenzimidazole <=> Nicotinate + N1-(5-Phospho-alpha-D-ribosyl)-5,6-dimethylbenzimidazole + H+ (R04148, EC 2.4.2.21). Catalysed by nicotinate-nucleotide--dimethylbenzimidazole phosphoribosyltransferase: cobT (ECD_01900).
7) N1-(5-Phospho-alpha-D-ribosyl)-5,6-dimethylbenzimidazole => alpha-Ribazole. N1-(5-Phospho-alpha-D-ribosyl)-5,6-dimethylbenzimidazole + H2O <=> alpha-Ribazole + Orthophosphate (R04594, EC 3.1.3.73). Catalysed by alpha-ribazole phosphatase: cobC (ECD_00607).
8) Adenosine-GDP-cobinamide + alpha-Ribazole => Cobamide coenzyme. Cobamide coenzyme + GMP <=> Adenosine-GDP-cobinamide + alpha-Ribazole (R05223, EC 2.7.8.26). Catalysed by adenosylcobinamide-GDP ribazoletransferase: cobS (ECD_01901).

Further reactions
- Coproporphyrin III => Fe-coproporphyrin III. Fe-coproporphyrin III + 2 H+ <=> Coproporphyrin III + Fe2+ (R11329, EC 4.99.1.9). Catalysed by protoporphyrin/coproporphyrin ferrochelatase: hemH.
- Cob(I)yrinate a,c diamide => Adenosyl cobyrinate a,c diamide. Cob(I)yrinate a,c diamide + ATP <=> Adenosyl cobyrinate a,c diamide + Triphosphate (R05220, EC 2.5.1.17). Catalysed by cob(I)alamin adenosyltransferase: btuR.
- Uroporphyrinogen I => Coproporphyrinogen I. Uroporphyrinogen I <=> Coproporphyrinogen I + 4 CO2 (R04972, EC 4.1.1.37). Catalysed by uroporphyrinogen decarboxylase: hemE.
- Fe2+ => Fe3+. Oxygen + 4 Fe2+ + 4 H+ <=> 4 Fe3+ + 2 H2O (R00078, EC 1.16.3.1). Catalysed by bacterioferritin: bfr (ECD_03187).
- Bilirubin beta-diglucuronide => D-Urobilinogen. Bilirubin beta-diglucuronide + 2 H2O + 3 Reduced acceptor <=> D-Urobilinogen + 2 D-Glucuronate + 3 Acceptor (R04979, EC 3.2.1.31). Catalysed by beta-glucuronidase: uidA (ECD_01586).
- Heme => Heme O. Heme + H2O + trans,trans-Farnesyl diphosphate <=> Heme O + Diphosphate (R07411, EC 2.5.1.141). Catalysed by heme o synthase: cyoE (ECD_00379).
- Cob(I)alamin => Cobamide coenzyme. ATP + Cob(I)alamin <=> Triphosphate + Cobamide coenzyme (R01492, EC 2.5.1.154, 2.5.1.17). Catalysed by ethanolamine utilization cobalamin adenosyltransferase: eutT (ECD_02350); cob(I)alamin adenosyltransferase: btuR.
- Cobinamide => Adenosyl cobinamide. ATP + Cobinamide <=> Triphosphate + Adenosyl cobinamide (R07268, EC 2.5.1.17). Catalysed by cob(I)alamin adenosyltransferase: btuR.

Compounds on the reference map, across all species
L-Glutamate; Heme; Glycine; L-Threonine; Cobamide coenzyme; 5-Aminolevulinate; Bilirubin; Biliverdin; Cytochrome c; Cob(II)alamin; Siroheme; Cob(I)alamin; Porphobilinogen; Aquacob(III)alamin; Hydroxymethylbilane; Uroporphyrinogen III; Protoporphyrinogen IX; Hemoglobin; Chlorophyllide; Protoporphyrin; Precorrin 2; Uroporphyrin III; 4,5-Dioxopentanoate; Cyanocobalamin; Protochlorophyllide; L-Glutamyl-tRNA(Glu); Transferrin[Fe(II)]2; Dimethylbenzimidazole; Transferrin[Fe(III)]2; (R)-1-Aminopropan-2-ol; Coproporphyrinogen III; Aminoimidazole ribotide; Magnesium protoporphyrin; (S)-4-Amino-5-oxopentanoate; D-1-Aminopropan-2-ol O-phosphate; Magnesium protoporphyrin monomethyl ester; N1-(5-Phospho-alpha-D-ribosyl)-5,6-dimethylbenzimidazole; Chlorophyll a; Chlorophyll b; Uroporphyrinogen I; Uroporphyrin I; Coproporphyrinogen I; Coproporphyrin I; Coproporphyrin III; Precorrin 3A; Cobyrinate; Cobinamide; alpha-Ribazole; Coenzyme F430; Sirohydrochlorin; Apoferritin; Apotransferrin; Oxyhemoglobin; Myoglobin; Cytochrome a; Catalase; Peroxidase; (3Z)-Phycocyanobilin; Bilirubin beta-diglucuronide; L-Urobilinogen; I-Urobilinogen; D-Urobilinogen; L-Urobilin; Urobilin; D-Urobilin; Pheophytin a; Bacteriopheophytin; (3Z)-Phycoerythrobilin; (3Z)-Phytochromobilin; Precorrin 6Y; Precorrin 6X; Hydrogenobyrinate; Precorrin 3B; Precorrin 4; Precorrin 8X; Precorrin 5; Hydrogenobyrinate a,c diamide; Cob(II)yrinate a,c diamide; Cob(I)yrinate a,c diamide; Adenosyl cobyrinate a,c diamide; Adenosyl cobyrinate hexaamide; Adenosyl cobinamide; Adenosyl cobinamide phosphate; Adenosine-GDP-cobinamide; Bacteriochlorophyll a; Bacteriochlorophyll b; Cobalt-sirohydrochlorin; Cobalt-precorrin 4; Cobalt-precorrin 6; Cobalt-dihydro-precorrin 6; Cobalt-precorrin 8; 15,16-Dihydrobiliverdin; 13(1)-Hydroxy-magnesium-protoporphyrin IX 13-monomethyl ester; 13(1)-Oxo-magnesium-protoporphyrin IX 13-monomethyl ester; Divinylprotochlorophyllide; Divinyl chlorophyllide a; Divinylchlorophyll a; Zn-Bacteriochlorophyll a; L-Threonine O-3-phosphate; Fe2+; Fe3+; Heme A; Heme O; Cobalt-precorrin 5A; Cobalt-precorrin 5B; Cobalt-precorrin 7; 7(1)-Hydroxychlorophyllide a; Chlorophyllide b; Cobalt-factor III; Pheophorbide a; Red chlorophyll catabolite; Pyropheophorbide a; Primary fluorescent chlorophyll catabolite; 7(1)-Hydroxychlorophyll a; 3-Vinylbacteriochlorophyllide a; 3-Hydroxyethylbacteriochlorophyllide a; 3-Hydroxyethylchlorophyllide a; Bacteriochlorophyllide a; Bacteriochlorophyllide b; 8-Ethyl-12-methyl-3-vinylbacteriochlorophyllide d; Bacteriochlorophyllide d; Bacteriochlorophyllide c; Bacteriochlorophyll d; Bacteriochlorophyll c; Ferritin; 5-Oxo-delta-bilirubin; Geranylgeranyl bacteriochlorophyllide a; Fe-coproporphyrin III; 8,12-Diethyl-3-vinylbacteriochlorophyllide d; 12-Ethyl-8-propyl-3-vinylbacteriochlorophyllide d; 12-Ethyl-8-isobutyl-3-vinylbacteriochlorophyllide d; 8-Ethyl-12-methylbacteriochlorophyllide d; 8,12-Diethylbacteriochlorophyllide d; 12-Ethyl-8-propylbacteriochlorophyllide d; 12-Ethyl-8-isobutylbacteriochlorophyllide d; Geranylgeranyl bacteriochlorophyllide b; Nickel-sirohydrochlorin; Nickel-sirohydrochlorin a,c-diamide; 15,17(3)-Seco-F430-17(3)-acid; Bacteriochlorophyllide e; Biliverdin-IX-delta; Biliverdin-IX-beta; 5-Hydroxybenzimidazole; 12,18-Didecarboxysiroheme; Dihydro-heme d1; Heme d1; 5-Methoxybenzimidazole; 5-Methoxy-6-methylbenzimidazole

Modules complete in this genome
- Heme biosynthesis, plants and bacteria, glutamate => heme (M00121)
- Siroheme biosynthesis, glutamyl-tRNA => siroheme (M00846)

Related pathways
- Purine metabolism; Alanine, aspartate and glutamate metabolism; Glycine, serine and threonine metabolism; Riboflavin metabolism
